Organism: Cucumis sativus L.
Source: MapMan bin assignment (PLAZA 5.0)

Genes assigned to this bin (1):
- CsaV3_7G025390

MapMan bin: Coenzyme metabolism > molybdenum cofactor biosynthesis > precursor Z biosynthesis > accessory protein (CNX3)
Identifier: 7.1.1.2
Parent bin: Coenzyme metabolism > molybdenum cofactor biosynthesis > precursor Z biosynthesis
